Coenzyme A biosynthesis in Frigoriglobus tundricola

Class: Cofactor biosynthesis. Proteins placed by automatic annotation (unreviewed entries).

Sub-pathway: CoA from (R)-pantothenate
Step 1 of 5: pantothenate kinase (EC 2.7.1.33). Genes: coaX (FTUN_7142, A0A6M5Z1L1)
  (R)-pantothenate + ATP = (R)-4'-phosphopantothenate + ADP + H(+) [RHEA:16373]
Step 4 of 5: pantetheine-phosphate adenylyltransferase (EC 2.7.7.3). Genes: coaD (FTUN_7373, A0A6M5Z2F0)
  (R)-4'-phosphopantetheine + ATP + H(+) = 3'-dephospho-CoA + diphosphate [RHEA:19801]
Step 5 of 5: dephospho-CoA kinase (EC 2.7.1.24). Genes: coaE (FTUN_1631, A0A6M5YME8)
  3'-dephospho-CoA + ATP = ADP + CoA + H(+) [RHEA:18245]
